One subsystem of E_coli_KTE31_388739.3_r30_removed (MGXlab/DNNGIOR), a genome-scale metabolic model of Roseobacter sp. SK209-2-6: 8 reactions and 8 genes.
The model file names no subsystems; reactions are grouped by the subsystem or pathway that their identifiers have in BiGG, VMH, KEGG or MetaCyc, so a group may be only a fragment of its pathway.

1. acetyl-CoA:3-methyl-2-oxobutanoate C-acetyltransferase (thioester-hydrolysing, carboxymethyl-forming), EC 2.3.3.13, 4.1.3.12
   H2O + Acetyl-CoA + 3-Methyl-2-oxobutanoate -> 2-Isopropylmalate + CoA + H+  (cytosol)
   Genes: fig|388739.3.peg.648

2. 2-Isopropylmalate hydro-lyase, EC 4.2.1.33
   2-Isopropylmalate <-> H2O + 2-Isopropylmaleate  (cytosol)
   Genes: fig|388739.3.peg.1359 or fig|388739.3.peg.1360 or ((fig|388739.3.peg.1359) and (fig|388739.3.peg.1360))

3. (R)-2,3-Dihydroxy-3-methylpentanoate:NADP+ oxidoreductase (isomerizing), EC 1.1.1.86
   2,3-Dihydroxy-3-methylvalerate + NADP <-> (R)-3-Hydroxy-3-methyl-2-oxopentanoate + NADPH + H+  (cytosol)
   Genes: fig|388739.3.peg.486

4. 3-Isopropylmalate:NAD+ oxidoreductase, EC 1.1.1.85
   NAD + 3-Isopropylmalate <-> 2-isopropyl-3-oxosuccinate + NADH + H+  (cytosol)
   Genes: fig|388739.3.peg.1381

5. 2-Oxo-4-methyl-3-carboxypentanoate decarboxylation
   H+ + 2-isopropyl-3-oxosuccinate -> CO2 + 4MOP  (cytosol)

6. L-Isoleucine:NAD+ oxidoreductase(deaminating), EC 1.4.1.9
   H2O + NAD + L-Isoleucine <-> NADH + NH3 + H+ + 3MOP  (cytosol)
   Genes: fig|388739.3.peg.4450

7. (2R,3S)-3-methylmalate:NAD+ oxidoreductase, EC 1.1.1.85
   NADH + CO2 + 2-Oxobutyrate <-> D-erythro-3-Methylmalate + NAD  (cytosol)
   Genes: fig|388739.3.peg.1381

8. pyruvate:2-oxobutanoate acetaldehydetransferase (decarboxylating), EC 2.2.1.6
   Pyruvate + H+ + 2-Oxobutyrate -> 2-Aceto-2-hydroxybutanoate + CO2  (cytosol)
   Genes: fig|388739.3.peg.2235 or fig|388739.3.peg.2234

Subsystem: Valine, leucine and isoleucine biosynthesis